# Cyanoamino acid metabolism - Minicystis rosea
KEGG pathway mrm00460
Organism: Minicystis rosea (Prokaryotes > Bacteria > Myxococcota > Minicystis)
Projected from a reference pathway through KEGG orthologs, so not all of it need apply to this organism.
Class: Metabolism > Metabolism of other amino acids

[Reactions]
* L-Asparagine => L-Aspartate. L-Asparagine + H2O <=> L-Aspartate + Ammonia (R00485, EC 3.5.1.1). Catalysed by L-asparaginase: A7982_08962; L-asparaginase / beta-aspartyl-peptidase: A7982_03230, A7982_03686.
* 3-Cyano-L-alanine => gamma-Glutamyl-beta-cyanoalanine. 3-Cyano-L-alanine + L-Glutamate <=> gamma-Glutamyl-beta-cyanoalanine + H2O (R03970, EC 2.3.2.2). Catalysed by gamma-glutamyltranspeptidase / glutathione hydrolase: A7982_09806, A7982_09807, A7982_08644, A7982_11259, A7982_08918.
* 3-Aminopropiononitrile => gamma-Glutamyl-beta-aminopropiononitrile. 3-Aminopropiononitrile + L-Glutamate <=> gamma-Glutamyl-beta-aminopropiononitrile + H2O (R03971, EC 2.3.2.2). Catalysed by gamma-glutamyltranspeptidase / glutathione hydrolase: A7982_09806, A7982_09807, A7982_08644, A7982_11259, A7982_08918.
* Dhurrin => (S)-4-Hydroxymandelonitrile. Dhurrin + H2O <=> (S)-4-Hydroxymandelonitrile + beta-D-Glucose (R10035, EC 3.2.1.21). Catalysed by beta-glucosidase: A7982_10784, A7982_03348, A7982_05153.
* Glycine <=> L-Serine. 5,10-Methylenetetrahydrofolate + Glycine + H2O <=> Tetrahydrofolate + L-Serine (R00945, EC 2.1.2.1). Catalysed by glycine hydroxymethyltransferase: A7982_07167.
* Prunasin => Mandelonitrile. Prunasin + H2O <=> Mandelonitrile + D-Glucose (R02558, EC 3.2.1.21). Catalysed by beta-glucosidase: A7982_10784, A7982_03348, A7982_05153.
* Amygdalin => Prunasin. Prunasin + D-Glucose <=> Amygdalin + H2O (R02985, EC 3.2.1.21). Catalysed by beta-glucosidase: A7982_10784, A7982_03348, A7982_05153.
* Lotaustralin => (2R)-2-Hydroxy-2-methylbutanenitrile. Lotaustralin + H2O <=> (2R)-2-Hydroxy-2-methylbutanenitrile + beta-D-Glucose (R10039, EC 3.2.1.21). Catalysed by beta-glucosidase: A7982_10784, A7982_03348, A7982_05153.
* Linamarin => Acetone cyanohydrin. Linamarin + H2O <=> Acetone cyanohydrin + beta-D-Glucose (R10040, EC 3.2.1.21). Catalysed by beta-glucosidase: A7982_10784, A7982_03348, A7982_05153.
